RNA biosynthesis > transcriptional regulation > transcription factor (SRS)
Lotus japonicus, MapMan bin assignment (MapMan store resource 543)

Identifier: 15.5.44
Parent bin: RNA biosynthesis > transcriptional regulation

Genes assigned to this bin (9):
lotjagi4g1v0123100, lotjagi6g1v0180800, lotjagi5g1v0010600, lotjagi2g1v0386300, lotjagi3g1v0109800, lotjagi3g1v0318100, lotjagi1g1v0050100, lotjagi1g1v0424600, lotjagi3g1v0512900
